Organism: Helicobacter cholecystus. Proteins placed by automatic annotation (unreviewed entries).

Sub-pathway: CDP-diacylglycerol from sn-glycerol 3-phosphate
Step 2 of 3: 1-acylglycerol-3-phosphate O-acyltransferase (EC 2.3.1.51). Genes: CQA62_05880 (A0A3D8IUE5)
  a 1-acyl-sn-glycero-3-phosphate + an acyl-CoA = a 1,2-diacyl-sn-glycero-3-phosphate + CoA [RHEA:19709]
Step 3 of 3: phosphatidate cytidylyltransferase (EC 2.7.7.41). Genes: CQA62_05110 (A0A3D8IUT8)
  a 1,2-diacyl-sn-glycero-3-phosphate + CTP + H(+) = a CDP-1,2-diacyl-sn-glycerol + diphosphate [RHEA:16229]

Pathway: CDP-diacylglycerol biosynthesis (phospholipid metabolism) in Helicobacter cholecystus.
